AGORA2 Ruminococcus sp SR1 5, a genome-scale metabolic model of Ruminococcus sp SR1 5: subsystems with one or two reactions

1. Acetyl Coenzyme A Acp Transacylase, EC 2.3.1.38
   acyl carrier protein + Acetyl-CoA <=> Acetyl-ACP + Coenzyme A  (cytosol)
   Genes: 657323.3.peg.1151 and 657323.3.peg.1155
2. Malonyl Coenzyme A-Acp Transacylase, EC 2.3.1.85
   acyl carrier protein + Malonyl-CoA <=> Coenzyme A + Malonyl-[acyl-carrier protein]  (cytosol)
   Genes: 657323.3.peg.1153
Subsystem: Fatty acid oxidation

1. Alanyl Aminopeptidase (Cys-Gly), EC 3.4.11.1, 3.4.11.2, 3.4.11.23, 3.4.13.-, 3.4.13.18
   L-cysteinylglycine + Water => L-cysteine + Glycine  (cytosol)
   Genes: (657323.3.peg.1775 and 657323.3.peg.1776) or 657323.3.peg.2234 or 657323.3.peg.3011 or 657323.3.peg.373 or 657323.3.peg.888
Subsystem: Glutathione metabolism

1. 4-carboxymuconolactone decarboxylase, EC 4.1.1.44
   2-Carboxy-2,5-dihydro-5-oxofuran-2-acetate + proton => 5-Oxo-4,5-dihydrofuran-2-acetate + Carbon dioxide  (cytosol)
   Genes: 657323.3.peg.2489
Subsystem: Benzoate degradation

1. Coenzyme B:coenzyme M:methanophenazine oxidoreductase, EC 1.8.98.1
   CoM-S-S-CoB + Dihydromethanophenazine <=> Coenzyme B + Coenzyme M + Methanophenazine  (cytosol)
   Genes: 657323.3.peg.102 and 657323.3.peg.103 and 657323.3.peg.104
Subsystem: Methane metabolism

1. Glucose-1-Phosphate Thymidylyltransferase, EC 2.7.7.24
   dTTP + D-Glucose 1-phosphate + proton => dTDP-glucose(2-) + Diphosphate  (cytosol)
   Genes: 657323.3.peg.1356
2. DTDPglucose 4, 6-Dehydratase, EC 4.2.1.46
   dTDP-glucose(2-) => dTDP-4-dehydro-6-deoxy-alpha-D-glucose(2-) + Water  (cytosol)
   Genes: 657323.3.peg.1355 or 657323.3.peg.3516
Subsystem: Nucleotide sugar metabolism

1. B-galactosidase (Lactulose)
   Water + Lactulose => D-Fructose + D-Galactose  (cytosol)
   Genes: 657323.3.1416_16.peg or 657323.3.1872_12.peg or 657323.3.3141_12.peg
Subsystem: Heparan sulfate degradation

1. Glucosyltransferase IV, reversible, EC 2.4.1.-
   hydrogenphosphate + Sucrose <=> D-Fructose + D-Glucose 1-phosphate  (cytosol)
   Genes: 657323.3.peg.2643 or 657323.3.peg.3091
2. dTDP-4-dehydrorhamnose reductase, reversible, EC 1.1.1.133
   dTDP-4-dehydro-6-deoxy-L-mannose(2-) + proton + Nicotinamide adenine dinucleotide phosphate - reduced <=> dTDP-L-rhamnose + Nicotinamide adenine dinucleotide phosphate  (cytosol)
   Genes: 657323.3.peg.1354 or 657323.3.peg.2967
Subsystem: Lipopolysaccharide biosynthesis

1. glutamyl-tRNA reductase, EC 1.2.1.70
   L-Glutamyl-tRNA(Glu) + proton + Nicotinamide adenine dinucleotide phosphate - reduced => L-Glutamate 1-semialdehyde + Nicotinamide adenine dinucleotide phosphate + tRNA (Glu)  (cytosol)
   Genes: 657323.3.peg.836
2. Glutamyl-tRNA synthetase, EC 6.1.1.17
   ATP + L-glutamate + tRNA (Glu) => AMP + L-Glutamyl-tRNA(Glu) + Diphosphate  (cytosol)
   Genes: 657323.3.peg.2164
Subsystem: tRNA Charging

1. GTP Cyclohydrolase I, EC 3.5.4.16
   GTP + Water => 7,8-dihydroneopterin 3-triphosphate(4-) + Formate + proton  (cytosol)
   Genes: 657323.3.396_1.peg
Subsystem: Tetrahydrobiopterin metabolism

1. Isopentenyl-Diphosphate D-Isomerase, EC 5.3.3.2
   Isopentenyl diphosphate <=> Dimethylallyl diphosphate  (cytosol)
   Genes: 657323.3.peg.3711
Subsystem: Squalene and cholesterol synthesis

1. Nitrogenase, EC 1.19.6.1
   16 ATP + 8 Reduced ferredoxin + 16 Water + 2 Nitrogen => 16 ADP + 8 Oxidized ferredoxin + 2 Hydrogen + 12 proton + 4 Ammonium + 16 hydrogenphosphate  (cytosol)
   Genes: 657323.3.peg.1730
Subsystem: Nitrogen metabolism

1. Octaprenyl-hydroxybenzoate decarboxylase, EC 4.1.1.-
   3-Octaprenyl-4-hydroxybenzoate + proton => 2-Octaprenylphenol + Carbon dioxide  (cytosol)
   Genes: 657323.3.2212_6.peg
Subsystem: Ubiquinone and other terpenoid-quinone biosynthesis

1. Inorganic Diphosphatase, EC 3.6.1.1
   Water + Diphosphate => proton + 2 hydrogenphosphate  (cytosol)
   Genes: 657323.3.peg.2538
Subsystem: Oxidative phosphorylation

1. Selenophosphate Synthase, EC 2.7.9.3
   ATP + Water + Selenide => AMP + hydrogenphosphate + Selenophosphate  (cytosol)
   Genes: 657323.3.peg.1450
Subsystem: Selenoamino acid metabolism

1. hydrogen peroxide reductase (thioredoxin), EC 1.11.1.7
   Hydrogen peroxide + Reduced thioredoxin => 2 Water + Oxidized thioredoxin  (cytosol)
   Genes: 657323.3.peg.449 or 657323.3.peg.458 or 657323.3.peg.66
Subsystem: ROS detoxification